Organism: Punica granatum
Source: MapMan bin assignment (PLAZA 5.0)

Component RAD9 (1):
PGR031G2641

Component RAD1-LIKE (1):
PGR031G2224

Component HUS1 (1):
PGR031G2298

MapMan bin: DNA damage response > DNA damage sensing and signalling > DNA damage checkpoint activation > 9-1-1 DNA damage sensor complex
Identifier: 14.1.3.2
Parent bin: DNA damage response > DNA damage sensing and signalling > DNA damage checkpoint activation
Child terms with annotated genes: DNA damage response > DNA damage sensing and signalling > DNA damage checkpoint activation > 9-1-1 DNA damage sensor complex > component RAD9 (1); DNA damage response > DNA damage sensing and signalling > DNA damage checkpoint activation > 9-1-1 DNA damage sensor complex > component RAD1-LIKE (1); DNA damage response > DNA damage sensing and signalling > DNA damage checkpoint activation > 9-1-1 DNA damage sensor complex > component HUS1 (1)
